Riboflavin biosynthesis in Megasphaera micronuciformis F0359

Class: Cofactor biosynthesis. Proteins placed by automatic annotation (unreviewed entries).

Sub-pathway: 2-hydroxy-3-oxobutyl phosphate from D-ribulose 5-phosphate
Step 1 of 1: 3,4-dihydroxy-2-butanone-4-phosphate synthase (EC 4.1.99.12); GTP cyclohydrolase II (EC 3.5.4.25). Genes: ribBA (HMPREF9429_00904, E2ZBS2)
  D-ribulose 5-phosphate = (2S)-2-hydroxy-3-oxobutyl phosphate + formate + H(+) [RHEA:18457]
  GTP + 4 H2O = 2,5-diamino-6-hydroxy-4-(5-phosphoribosylamino)-pyrimidine + formate + 2 phosphate + 3 H(+) [RHEA:23704]

Sub-pathway: 5-amino-6-(D-ribitylamino)uracil from GTP
Step 2 of 4: diaminohydroxyphosphoribosylaminopyrimidine deaminase (EC 3.5.4.26); 5-amino-6-(5-phosphoribosylamino)uracil reductase (EC 1.1.1.193). Genes: ribD (HMPREF9429_01368, E2ZCJ6)
  2,5-diamino-6-hydroxy-4-(5-phosphoribosylamino)-pyrimidine + H2O + H(+) = 5-amino-6-(5-phospho-D-ribosylamino)uracil + NH4(+) [RHEA:21868]
  5-amino-6-(5-phospho-D-ribitylamino)uracil + NADP(+) = 5-amino-6-(5-phospho-D-ribosylamino)uracil + NADPH + H(+) [RHEA:17845]

Sub-pathway: riboflavin from 2-hydroxy-3-oxobutyl phosphate and 5-amino-6-(D-ribitylamino)uracil
Step 1 of 2: 6,7-dimethyl-8-ribityllumazine synthase (EC 2.5.1.78). Genes: ribH (HMPREF9429_01366, E2ZCJ4)
  (2S)-2-hydroxy-3-oxobutyl phosphate + 5-amino-6-(D-ribitylamino)uracil = 6,7-dimethyl-8-(1-D-ribityl)lumazine + phosphate + 2 H2O + H(+) [RHEA:26152]
